# Cell cycle > interphase > DNA replication > initiation > MCM8-9 auxiliary complex > MCM8 component

Organism: Galdieria sulphuraria
Source: MapMan bin assignment (Mercator4 X4, Ensembl Plants 39)

Genes assigned to this bin (1):
- Gasu_61190 (minichromosome maintenance family (MCM))

Identifier: 13.2.2.2.2.1
Parent bin: Cell cycle > interphase > DNA replication > initiation > MCM8-9 auxiliary complex
